Regulon: Do023632.1 targets (part 1 of 2)
Species: Dichanthelium oligosanthes
Database: PlantRegMap
Method: promoter scan with the factor's binding motif, no further support

Genes with the motif in their promoter (3851):
Do000007.1, Do000026.1, Do000041.1, Do000055.1, Do000058.1, Do000065.1, Do000109.1, Do000111.1, Do000112.1, Do000116.1, Do000123.1, Do000124.1, Do000125.1, Do000128.1, Do000129.1, Do000135.1, Do000151.1, Do000152.1, Do000169.1, Do000182.1, Do000183.1, Do000184.1, Do000188.1, Do000201.1, Do000205.1,
Do000206.1, Do000225.1, Do000230.1, Do000281.1, Do000285.1, Do000290.1, Do000294.1, Do000295.1, Do000299.1, Do000304.1, Do000307.1, Do000312.1, Do000313.1, Do000318.1, Do000322.1, Do000324.1, Do000325.1, Do000326.1, Do000332.1, Do000335.1, Do000345.1, Do000348.1, Do000349.1, Do000352.1, Do000360.1,
Do000378.1, Do000380.1, Do000384.1, Do000395.1, Do000404.1, Do000424.1, Do000436.1, Do000439.1, Do000443.1, Do000447.1, Do000448.1, Do000457.1, Do000471.1, Do000474.1, Do000483.1, Do000531.1, Do000536.1, Do000538.1, Do000548.1, Do000552.1, Do000559.1, Do000561.1, Do000567.1, Do000571.1, Do000576.1,
Do000587.1, Do000601.1, Do000610.1, Do000612.1, Do000641.1, Do000653.1, Do000666.1, Do000668.1, Do000674.1, Do000699.1, Do000705.1, Do000707.1, Do000710.1, Do000716.1, Do000719.1, Do000723.1, Do000735.1, Do000746.1, Do000751.1, Do000766.1, Do000769.1, Do000771.1, Do000780.1, Do000792.1, Do000796.1,
Do000800.1, Do000814.1, Do000824.1, Do000838.1, Do000858.1, Do000862.1, Do000897.1, Do000910.1, Do000914.1, Do000915.1, Do000918.1, Do000934.1, Do000943.1, Do000967.1, Do000972.1, Do000975.1, Do000988.1, Do000989.1, Do001003.1, Do001004.1, Do001009.1, Do001016.1, Do001020.1, Do001034.1, Do001039.1,
Do001040.1, Do001041.1, Do001047.1, Do001048.1, Do001052.1, Do001056.1, Do001072.1, Do001073.1, Do001074.1, Do001078.1, Do001081.1, Do001082.1, Do001084.1, Do001085.1, Do001089.1, Do001090.1, Do001094.1, Do001095.1, Do001096.1, Do001100.1, Do001102.1, Do001103.1, Do001104.1, Do001110.1, Do001119.1,
Do001139.1, Do001160.1, Do001162.1, Do001171.1, Do001174.1, Do001180.1, Do001185.1, Do001188.1, Do001190.1, Do001195.1, Do001196.1, Do001201.1, Do001220.1, Do001222.1, Do001245.1, Do001246.1, Do001255.1, Do001259.1, Do001265.1, Do001274.1, Do001280.1, Do001282.1, Do001285.1, Do001288.1, Do001290.1,
Do001293.1, Do001300.1, Do001302.1, Do001303.1, Do001311.1, Do001312.1, Do001316.1, Do001323.1, Do001325.1, Do001340.1, Do001349.1, Do001353.1, Do001354.1, Do001361.1, Do001374.1, Do001385.1, Do001394.1, Do001407.1, Do001409.1, Do001411.1, Do001419.1, Do001432.1, Do001436.1, Do001445.1, Do001454.1,
Do001466.1, Do001482.1, Do001483.1, Do001491.1, Do001502.1, Do001520.1, Do001521.1, Do001534.1, Do001537.1, Do001538.1, Do001554.1, Do001561.1, Do001578.1, Do001604.1, Do001608.1, Do001630.1, Do001633.1, Do001636.1, Do001646.1, Do001676.1, Do001692.1, Do001707.1, Do001710.1, Do001717.1, Do001726.1,
Do001733.1, Do001735.1, Do001739.1, Do001748.1, Do001749.1, Do001757.1, Do001758.1, Do001768.1, Do001771.1, Do001775.1, Do001784.1, Do001797.1, Do001799.1, Do001800.1, Do001807.1, Do001812.1, Do001827.1, Do001853.1, Do001869.1, Do001874.1, Do001879.1, Do001882.1, Do001884.1, Do001885.1, Do001888.1,
Do001895.1, Do001904.1, Do001921.1, Do001955.1, Do001963.1, Do001972.1, Do001988.1, Do001992.1, Do001995.1, Do001997.1, Do002001.1, Do002031.1, Do002037.1, Do002040.1, Do002056.1, Do002063.1, Do002065.1, Do002066.1, Do002075.1, Do002080.1, Do002084.1, Do002089.1, Do002106.1, Do002108.1, Do002110.1,
Do002117.1, Do002124.1, Do002128.1, Do002134.1, Do002136.1, Do002137.1, Do002139.1, Do002140.1, Do002177.1, Do002178.1, Do002179.1, Do002182.1, Do002183.1, Do002199.1, Do002238.1, Do002245.1, Do002251.1, Do002255.1, Do002259.1, Do002260.1, Do002281.1, Do002282.1, Do002284.1, Do002290.1, Do002294.1,
Do002295.1, Do002311.1, Do002314.1, Do002323.1, Do002337.1, Do002352.1, Do002389.1, Do002402.1, Do002413.1, Do002414.1, Do002417.1, Do002431.1, Do002452.1, Do002464.1, Do002479.1, Do002480.1, Do002485.1, Do002486.1, Do002488.1, Do002499.1, Do002516.1, Do002524.1, Do002530.1, Do002541.1, Do002542.1,
Do002544.1, Do002546.1, Do002548.1, Do002550.1, Do002553.1, Do002559.1, Do002569.1, Do002573.1, Do002576.1, Do002593.1, Do002604.1, Do002605.1, Do002610.1, Do002616.1, Do002617.1, Do002643.1, Do002648.1, Do002653.1, Do002660.1, Do002669.1, Do002678.1, Do002679.1, Do002690.1, Do002697.1, Do002698.1,
Do002714.1, Do002715.1, Do002730.1, Do002732.1, Do002742.1, Do002745.1, Do002750.1, Do002754.1, Do002765.1, Do002771.1, Do002772.1, Do002777.1, Do002783.1, Do002788.1, Do002794.1, Do002797.1, Do002801.1, Do002804.1, Do002814.1, Do002819.1, Do002823.1, Do002824.1, Do002825.1, Do002827.1, Do002828.1,
Do002840.1, Do002847.1, Do002868.1, Do002878.1, Do002879.1, Do002884.1, Do002886.1, Do002889.1, Do002894.1, Do002898.1, Do002900.1, Do002904.1, Do002906.1, Do002913.1, Do002916.1, Do002920.1, Do002925.1, Do002927.1, Do002931.1, Do002934.1, Do002937.1, Do002947.1, Do002953.1, Do002955.1, Do002960.1,
Do002962.1, Do002972.1, Do002981.1, Do002994.1, Do002997.1, Do002998.1, Do002999.1, Do003031.1, Do003035.1, Do003041.1, Do003048.1, Do003061.1, Do003067.1, Do003088.1, Do003103.1, Do003116.1, Do003117.1, Do003121.1, Do003138.1, Do003141.1, Do003148.1, Do003149.1, Do003154.1, Do003187.1, Do003196.1,
Do003202.1, Do003205.1, Do003206.1, Do003211.1, Do003216.1, Do003218.1, Do003231.1, Do003250.1, Do003256.1, Do003259.1, Do003265.1, Do003282.1, Do003289.1, Do003293.1, Do003313.1, Do003314.1, Do003327.1, Do003334.1, Do003341.1, Do003343.1, Do003355.1, Do003388.1, Do003395.1, Do003397.1, Do003402.1,
Do003409.1, Do003413.1, Do003465.1, Do003471.1, Do003475.1, Do003501.1, Do003505.1, Do003517.1, Do003534.1, Do003564.1, Do003573.1, Do003588.1, Do003593.1, Do003595.1, Do003604.1, Do003611.1, Do003618.1, Do003620.1, Do003622.1, Do003638.1, Do003648.1, Do003651.1, Do003655.1, Do003665.1, Do003668.1,
Do003670.1, Do003679.1, Do003709.1, Do003710.1, Do003712.1, Do003716.1, Do003717.1, Do003722.1, Do003731.1, Do003756.1, Do003759.1, Do003771.1, Do003792.1, Do003793.1, Do003830.1, Do003831.1, Do003836.1, Do003859.1, Do003861.1, Do003887.1, Do003936.1, Do003949.1, Do003953.1, Do003955.1, Do003963.1,
Do003993.1, Do003995.1, Do004022.1, Do004027.1, Do004046.1, Do004047.1, Do004061.1, Do004066.1, Do004068.1, Do004074.1, Do004086.1, Do004093.1, Do004097.1, Do004098.1, Do004105.1, Do004108.1, Do004110.1, Do004111.1, Do004124.1, Do004132.1, Do004141.1, Do004149.1, Do004150.1, Do004159.1, Do004165.1,
Do004173.1, Do004178.1, Do004184.1, Do004196.1, Do004210.1, Do004211.1, Do004220.1, Do004225.1, Do004228.1, Do004230.1, Do004236.1, Do004243.1, Do004256.1, Do004261.1, Do004266.1, Do004269.1, Do004284.1, Do004305.1, Do004320.1, Do004331.1, Do004336.1, Do004338.1, Do004343.1, Do004344.1, Do004348.1,
Do004350.1, Do004353.1, Do004357.1, Do004359.1, Do004362.1, Do004363.1, Do004365.1, Do004366.1, Do004372.1, Do004382.1, Do004389.1, Do004395.1, Do004397.1, Do004399.1, Do004412.1, Do004414.1, Do004419.1, Do004426.1, Do004435.1, Do004447.1, Do004449.1, Do004474.1, Do004480.1, Do004491.1, Do004495.1,
Do004502.1, Do004504.1, Do004530.1, Do004532.1, Do004537.1, Do004540.1, Do004543.1, Do004549.1, Do004550.1, Do004565.1, Do004574.1, Do004575.1, Do004576.1, Do004589.1, Do004594.1, Do004595.1, Do004603.1, Do004614.1, Do004636.1, Do004669.1, Do004676.1, Do004685.1, Do004688.1, Do004690.1, Do004701.1,
Do004702.1, Do004715.1, Do004737.1, Do004739.1, Do004754.1, Do004755.1, Do004756.1, Do004761.1, Do004767.1, Do004779.1, Do004786.1, Do004794.1, Do004796.1, Do004803.1, Do004804.1, Do004817.1, Do004836.1, Do004843.1, Do004848.1, Do004850.1, Do004870.1, Do004872.1, Do004876.1, Do004882.1, Do004888.1,
Do004891.1, Do004895.1, Do004912.1, Do004921.1, Do004926.1, Do004934.1, Do004949.1, Do004954.1, Do004955.1, Do004961.1, Do004968.1, Do004973.1, Do004976.1, Do004977.1, Do004979.1, Do004985.1, Do004987.1, Do004988.1, Do005001.1, Do005010.1, Do005013.1, Do005026.1, Do005029.1, Do005030.1, Do005053.1,
Do005054.1, Do005077.1, Do005082.1, Do005088.1, Do005091.1, Do005096.1, Do005104.1, Do005112.1, Do005122.1, Do005124.1, Do005130.1, Do005135.1, Do005139.1, Do005156.1, Do005159.1, Do005174.1, Do005176.1, Do005207.1, Do005210.1, Do005211.1, Do005212.1, Do005213.1, Do005220.1, Do005229.1, Do005242.1,
Do005245.1, Do005257.1, Do005262.1, Do005263.1, Do005264.1, Do005268.1, Do005278.1, Do005311.1, Do005313.1, Do005322.1, Do005323.1, Do005325.1, Do005337.1, Do005344.1, Do005352.1, Do005356.1, Do005362.1, Do005370.1, Do005388.1, Do005399.1, Do005406.1, Do005425.1, Do005428.1, Do005430.1, Do005436.1,
Do005446.1, Do005483.1, Do005488.1, Do005492.1, Do005506.1, Do005507.1, Do005511.1, Do005523.1, Do005527.1, Do005529.1, Do005543.1, Do005545.1, Do005563.1, Do005568.1, Do005588.1, Do005594.1, Do005600.1, Do005641.1, Do005642.1, Do005646.1, Do005669.1, Do005694.1, Do005696.1, Do005697.1, Do005707.1,
Do005708.1, Do005709.1, Do005715.1, Do005746.1, Do005749.1, Do005753.1, Do005762.1, Do005764.1, Do005778.1, Do005780.1, Do005784.1, Do005789.1, Do005793.1, Do005800.1, Do005823.1, Do005825.1, Do005828.1, Do005836.1, Do005842.1, Do005846.1, Do005848.1, Do005851.1, Do005852.1, Do005861.1, Do005873.1,
Do005882.1, Do005883.1, Do005890.1, Do005895.1, Do005896.1, Do005909.1, Do005914.1, Do005934.1, Do005943.1, Do005947.1, Do005951.1, Do005952.1, Do005953.1, Do005958.1, Do005960.1, Do005970.1, Do005978.1, Do006002.1, Do006003.1, Do006017.1, Do006025.1, Do006027.1, Do006030.1, Do006035.1, Do006040.1,
Do006044.1, Do006048.1, Do006057.1, Do006063.1, Do006071.1, Do006081.1, Do006085.1, Do006099.1, Do006102.1, Do006105.1, Do006111.1, Do006112.1, Do006114.1, Do006116.1, Do006120.1, Do006140.1, Do006145.1, Do006164.1, Do006177.1, Do006191.1, Do006212.1, Do006242.1, Do006251.1, Do006274.1, Do006289.1,
Do006292.1, Do006305.1, Do006326.1, Do006327.1, Do006328.1, Do006329.1, Do006338.1, Do006343.1, Do006358.1, Do006364.1, Do006367.1, Do006375.1, Do006376.1, Do006405.1, Do006409.1, Do006410.1, Do006416.1, Do006418.1, Do006423.1, Do006431.1, Do006449.1, Do006451.1, Do006455.1, Do006460.1, Do006465.1,
Do006468.1, Do006475.1, Do006478.1, Do006489.1, Do006507.1, Do006515.1, Do006517.1, Do006530.1, Do006532.1, Do006556.1, Do006557.1, Do006560.1, Do006572.1, Do006575.1, Do006583.1, Do006586.1, Do006590.1, Do006607.1, Do006610.1, Do006617.1, Do006625.1, Do006628.1, Do006630.1, Do006637.1, Do006642.1,
Do006646.1, Do006651.1, Do006662.1, Do006663.1, Do006665.1, Do006667.1, Do006670.1, Do006674.1, Do006679.1, Do006685.1, Do006693.1, Do006696.1, Do006722.1, Do006723.1, Do006729.1, Do006758.1, Do006759.1, Do006804.1, Do006809.1, Do006818.1, Do006823.1, Do006824.1, Do006831.1, Do006833.1, Do006848.1,
Do006855.1, Do006858.1, Do006872.1, Do006897.1, Do006900.1, Do006902.1, Do006905.1, Do006907.1, Do006909.1, Do006918.1, Do006923.1, Do006938.1, Do006954.1, Do006960.1, Do006969.1, Do006982.1, Do006986.1, Do006992.1, Do006999.1, Do007000.1, Do007016.1, Do007017.1, Do007021.1, Do007022.1, Do007024.1,
Do007025.1, Do007046.1, Do007047.1, Do007076.1, Do007097.1, Do007102.1, Do007110.1, Do007111.1, Do007112.1, Do007115.1, Do007132.1, Do007133.1, Do007135.1, Do007138.1, Do007139.1, Do007152.1, Do007155.1, Do007156.1, Do007160.1, Do007161.1, Do007175.1, Do007180.1, Do007183.1, Do007211.1, Do007213.1,
Do007234.1, Do007236.1, Do007244.1, Do007260.1, Do007263.1, Do007267.1, Do007270.1, Do007277.1, Do007283.1, Do007284.1, Do007288.1, Do007328.1, Do007332.1, Do007333.1, Do007340.1, Do007350.1, Do007353.1, Do007368.1, Do007371.1, Do007386.1, Do007397.1, Do007401.1, Do007405.1, Do007408.1, Do007419.1,
Do007422.1, Do007428.1, Do007430.1, Do007458.1, Do007478.1, Do007480.1, Do007485.1, Do007524.1, Do007529.1, Do007547.1, Do007559.1, Do007560.1, Do007561.1, Do007577.1, Do007580.1, Do007591.1, Do007596.1, Do007616.1, Do007629.1, Do007640.1, Do007645.1, Do007647.1, Do007652.1, Do007656.1, Do007663.1,
Do007669.1, Do007680.1, Do007685.1, Do007690.1, Do007699.1, Do007703.1, Do007711.1, Do007718.1, Do007720.1, Do007732.1, Do007733.1, Do007748.1, Do007751.1, Do007765.1, Do007777.1, Do007793.1, Do007812.1, Do007817.1, Do007836.1, Do007841.1, Do007855.1, Do007860.1, Do007862.1, Do007874.1, Do007876.1,
Do007879.1, Do007882.1, Do007886.1, Do007889.1, Do007890.1, Do007897.1, Do007908.1, Do007918.1, Do007920.1, Do007922.1, Do007928.1, Do007932.1, Do007937.1, Do007947.1, Do007955.1, Do007966.1, Do007976.1, Do007982.1, Do007995.1, Do008004.1, Do008008.1, Do008011.1, Do008029.1, Do008039.1, Do008061.1,
Do008068.1, Do008069.1, Do008072.1, Do008074.1, Do008082.1, Do008090.1, Do008093.1, Do008094.1, Do008096.1, Do008101.1, Do008103.1, Do008104.1, Do008119.1, Do008124.1, Do008128.1, Do008130.1, Do008132.1, Do008135.1, Do008136.1, Do008140.1, Do008151.1, Do008176.1, Do008213.1, Do008219.1, Do008243.1,
Do008248.1, Do008249.1, Do008252.1, Do008277.1, Do008278.1, Do008283.1, Do008287.1, Do008305.1, Do008307.1, Do008319.1, Do008324.1, Do008326.1, Do008328.1, Do008335.1, Do008336.1, Do008339.1, Do008345.1, Do008352.1, Do008360.1, Do008361.1, Do008387.1, Do008419.1, Do008423.1, Do008442.1, Do008445.1,
Do008449.1, Do008450.1, Do008451.1, Do008468.1, Do008472.1, Do008475.1, Do008482.1, Do008500.1, Do008501.1, Do008506.1, Do008511.1, Do008517.1, Do008546.1, Do008554.1, Do008556.1, Do008563.1, Do008568.1, Do008578.1, Do008579.1, Do008595.1, Do008598.1, Do008607.1, Do008608.1, Do008609.1, Do008623.1,
Do008627.1, Do008632.1, Do008644.1, Do008670.1, Do008671.1, Do008673.1, Do008688.1, Do008694.1, Do008702.1, Do008707.1, Do008709.1, Do008728.1, Do008731.1, Do008733.1, Do008734.1, Do008750.1, Do008760.1, Do008789.1, Do008794.1, Do008800.1, Do008805.1, Do008808.1, Do008814.1, Do008832.1, Do008836.1,
Do008837.1, Do008844.1, Do008850.1, Do008852.1, Do008853.1, Do008854.1, Do008862.1, Do008870.1, Do008873.1, Do008879.1, Do008893.1, Do008894.1, Do008901.1, Do008903.1, Do008928.1, Do008931.1, Do008937.1, Do008938.1, Do008945.1, Do008950.1, Do008954.1, Do008956.1, Do008958.1, Do008963.1, Do008970.1,
Do008989.1, Do009021.1, Do009025.1, Do009030.1, Do009039.1, Do009041.1, Do009064.1, Do009073.1, Do009077.1, Do009088.1, Do009101.1, Do009102.1, Do009109.1, Do009118.1, Do009120.1, Do009121.1, Do009128.1, Do009133.1, Do009139.1, Do009147.1, Do009148.1, Do009150.1, Do009152.1, Do009160.1, Do009166.1,
Do009172.1, Do009181.1, Do009182.1, Do009186.1, Do009192.1, Do009202.1, Do009208.1, Do009211.1, Do009219.1, Do009232.1, Do009243.1, Do009245.1, Do009246.1, Do009253.1, Do009269.1, Do009274.1, Do009285.1, Do009292.1, Do009293.1, Do009294.1, Do009296.1, Do009297.1, Do009314.1, Do009322.1, Do009362.1,
Do009376.1, Do009398.1, Do009400.1, Do009417.1, Do009423.1, Do009426.1, Do009429.1, Do009453.1, Do009459.1, Do009463.1, Do009468.1, Do009474.1, Do009478.1, Do009482.1, Do009486.1, Do009503.1, Do009510.1, Do009515.1, Do009516.1, Do009517.1, Do009522.1, Do009528.1, Do009557.1, Do009558.1, Do009567.1,
Do009569.1, Do009575.1, Do009576.1, Do009582.1, Do009586.1, Do009590.1, Do009596.1, Do009613.1, Do009614.1, Do009620.1, Do009645.1, Do009647.1, Do009654.1, Do009655.1, Do009659.1, Do009660.1, Do009665.1, Do009666.1, Do009667.1, Do009669.1, Do009673.1, Do009703.1, Do009704.1, Do009742.1, Do009748.1,
Do009768.1, Do009769.1, Do009771.1, Do009774.1, Do009800.1, Do009802.1, Do009812.1, Do009813.1, Do009815.1, Do009819.1, Do009826.1, Do009841.1, Do009851.1, Do009856.1, Do009859.1, Do009861.1, Do009871.1, Do009872.1, Do009875.1, Do009879.1, Do009881.1, Do009886.1, Do009889.1, Do009892.1, Do009900.1,
Do009902.1, Do009910.1, Do009919.1, Do009920.1, Do009927.1, Do009934.1, Do009936.1, Do009940.1, Do009948.1, Do009950.1, Do009958.1, Do009964.1, Do009985.1, Do009989.1, Do009990.1, Do009991.1, Do010015.1, Do010017.1, Do010021.1, Do010028.1, Do010030.1, Do010033.1, Do010034.1, Do010041.1, Do010045.1,
Do010055.1, Do010060.1, Do010071.1, Do010073.1, Do010087.1, Do010093.1, Do010096.1, Do010098.1, Do010102.1, Do010110.1, Do010130.1, Do010133.1, Do010144.1, Do010156.1, Do010157.1, Do010158.1, Do010178.1, Do010183.1, Do010197.1, Do010199.1, Do010201.1, Do010202.1, Do010204.1, Do010220.1, Do010222.1,
Do010227.1, Do010242.1, Do010257.1, Do010261.1, Do010264.1, Do010279.1, Do010291.1, Do010292.1, Do010297.1, Do010299.1, Do010302.1, Do010320.1, Do010325.1, Do010331.1, Do010335.1, Do010340.1, Do010355.1, Do010361.1, Do010371.1, Do010383.1, Do010385.1, Do010404.1, Do010413.1, Do010424.1, Do010436.1,
Do010447.1, Do010458.1, Do010470.1, Do010475.1, Do010479.1, Do010522.1, Do010527.1, Do010531.1, Do010532.1, Do010539.1, Do010540.1, Do010545.1, Do010562.1, Do010566.1, Do010571.1, Do010572.1, Do010573.1, Do010574.1, Do010575.1, Do010580.1, Do010591.1, Do010594.1, Do010614.1, Do010621.1, Do010622.1,
Do010642.1, Do010646.1, Do010649.1, Do010650.1, Do010652.1, Do010662.1, Do010666.1, Do010670.1, Do010689.1, Do010715.1, Do010716.1, Do010724.1, Do010739.1, Do010742.1, Do010752.1, Do010755.1, Do010761.1, Do010765.1, Do010776.1, Do010783.1, Do010788.1, Do010790.1, Do010791.1, Do010796.1, Do010799.1,
Do010801.1, Do010802.1, Do010808.1, Do010813.1, Do010828.1, Do010830.1, Do010840.1, Do010847.1, Do010869.1, Do010878.1, Do010882.1, Do010887.1, Do010888.1, Do010913.1, Do010915.1, Do010934.1, Do010936.1, Do010940.1, Do010944.1, Do010963.1, Do010968.1, Do010981.1, Do010982.1, Do010989.1, Do011007.1,
Do011014.1, Do011015.1, Do011025.1, Do011026.1, Do011033.1, Do011039.1, Do011041.1, Do011052.1, Do011055.1, Do011057.1, Do011061.1, Do011067.1, Do011071.1, Do011091.1, Do011098.1, Do011102.1, Do011103.1, Do011111.1, Do011123.1, Do011132.1, Do011142.1, Do011153.1, Do011181.1, Do011185.1, Do011200.1,
Do011213.1, Do011217.1, Do011228.1, Do011233.1, Do011234.1, Do011237.1, Do011247.1, Do011253.1, Do011259.1, Do011285.1, Do011294.1, Do011295.1, Do011300.1, Do011303.1, Do011314.1, Do011318.1, Do011320.1, Do011324.1, Do011333.1, Do011336.1, Do011339.1, Do011345.1, Do011351.1, Do011359.1, Do011377.1,
Do011385.1, Do011387.1, Do011412.1, Do011425.1, Do011441.1, Do011445.1, Do011464.1, Do011477.1, Do011480.1, Do011487.1, Do011513.1, Do011514.1, Do011536.1, Do011544.1, Do011545.1, Do011554.1, Do011560.1, Do011561.1, Do011569.1, Do011572.1, Do011577.1, Do011579.1, Do011581.1, Do011586.1, Do011589.1,
Do011615.1, Do011621.1, Do011622.1, Do011633.1, Do011646.1, Do011652.1, Do011660.1, Do011665.1, Do011668.1, Do011674.1, Do011675.1, Do011690.1, Do011699.1, Do011708.1, Do011712.1, Do011734.1, Do011741.1, Do011743.1, Do011748.1, Do011756.1, Do011758.1, Do011759.1, Do011764.1, Do011765.1, Do011770.1,
Do011776.1, Do011777.1, Do011780.1, Do011782.1, Do011792.1, Do011793.1, Do011807.1, Do011831.1, Do011841.1, Do011843.1, Do011860.1, Do011863.1, Do011897.1, Do011899.1, Do011902.1, Do011924.1, Do011958.1, Do011968.1, Do011972.1, Do011973.1, Do011982.1, Do011984.1, Do011993.1, Do012000.1, Do012004.1,
Do012010.1, Do012014.1, Do012018.1, Do012030.1, Do012031.1, Do012032.1, Do012033.1, Do012057.1, Do012061.1, Do012065.1, Do012108.1, Do012112.1, Do012125.1, Do012132.1, Do012133.1, Do012136.1, Do012141.1, Do012149.1, Do012153.1, Do012154.1, Do012163.1, Do012166.1, Do012190.1, Do012203.1, Do012206.1,
Do012215.1, Do012217.1, Do012219.1, Do012229.1, Do012240.1, Do012242.1, Do012247.1, Do012248.1, Do012260.1, Do012267.1, Do012268.1, Do012269.1, Do012272.1, Do012280.1, Do012293.1, Do012295.1, Do012298.1, Do012312.1, Do012318.1, Do012322.1, Do012326.1, Do012328.1, Do012335.1, Do012339.1, Do012342.1,
Do012347.1, Do012359.1, Do012365.1, Do012380.1, Do012382.1, Do012398.1, Do012403.1, Do012413.1, Do012427.1, Do012432.1, Do012435.1, Do012448.1, Do012450.1, Do012452.1, Do012494.1, Do012501.1, Do012502.1, Do012504.1, Do012505.1, Do012510.1, Do012514.1, Do012536.1, Do012562.1, Do012576.1, Do012605.1,
Do012622.1, Do012633.1, Do012635.1, Do012641.1, Do012642.1, Do012648.1, Do012650.1, Do012653.1, Do012658.1, Do012665.1, Do012670.1, Do012677.1, Do012692.1, Do012706.1, Do012707.1, Do012724.1, Do012751.1, Do012754.1, Do012757.1, Do012759.1, Do012764.1, Do012776.1, Do012779.1, Do012786.1, Do012788.1,
Do012797.1, Do012803.1, Do012807.1, Do012809.1, Do012829.1, Do012836.1, Do012845.1, Do012850.1, Do012854.1, Do012856.1, Do012869.1, Do012876.1, Do012877.1, Do012880.1, Do012886.1, Do012894.1, Do012900.1, Do012916.1, Do012923.1, Do012924.1, Do012937.1, Do012946.1, Do012947.1, Do012948.1, Do012961.1,
Do012998.1, Do013002.1, Do013011.1, Do013013.1, Do013025.1, Do013049.1, Do013064.1, Do013068.1, Do013085.1, Do013086.1, Do013102.1, Do013117.1, Do013119.1, Do013124.1, Do013142.1, Do013149.1, Do013155.1, Do013163.1, Do013165.1, Do013174.1, Do013178.1, Do013189.1, Do013196.1, Do013213.1, Do013215.1,
Do013230.1, Do013231.1, Do013234.1, Do013242.1, Do013250.1, Do013273.1, Do013274.1, Do013277.1, Do013290.1, Do013302.1, Do013308.1, Do013309.1, Do013317.1, Do013319.1, Do013321.1, Do013332.1, Do013339.1, Do013340.1, Do013344.1, Do013352.1, Do013355.1, Do013358.1, Do013359.1, Do013363.1, Do013373.1,
Do013381.1, Do013383.1, Do013392.1, Do013404.1, Do013405.1, Do013413.1, Do013415.1, Do013424.1, Do013430.1, Do013442.1, Do013443.1, Do013444.1, Do013447.1, Do013451.1, Do013454.1, Do013455.1, Do013458.1, Do013459.1, Do013468.1, Do013470.1, Do013485.1, Do013486.1, Do013492.1, Do013493.1, Do013508.1,
Do013516.1, Do013550.1, Do013560.1, Do013562.1, Do013576.1, Do013588.1, Do013589.1, Do013590.1, Do013603.1, Do013605.1, Do013621.1, Do013637.1, Do013640.1, Do013643.1, Do013647.1, Do013655.1, Do013659.1, Do013662.1, Do013665.1, Do013668.1, Do013682.1, Do013686.1, Do013687.1, Do013694.1, Do013707.1,
Do013710.1, Do013711.1, Do013730.1, Do013753.1, Do013756.1, Do013757.1, Do013759.1, Do013764.1, Do013775.1, Do013777.1, Do013785.1, Do013789.1, Do013793.1, Do013811.1, Do013821.1, Do013825.1, Do013838.1, Do013844.1, Do013851.1, Do013864.1, Do013888.1, Do013895.1, Do013900.1, Do013901.1, Do013902.1,
Do013903.1, Do013904.1, Do013908.1, Do013923.1, Do013924.1, Do013928.1, Do013929.1, Do013944.1, Do013949.1, Do013950.1, Do013951.1, Do013953.1, Do013959.1, Do013961.1, Do013965.1, Do013966.1, Do013969.1, Do013971.1, Do013972.1, Do013981.1, Do013983.1, Do013987.1, Do013988.1, Do013994.1, Do014000.1,
Do014002.1, Do014022.1, Do014034.1, Do014035.1, Do014043.1, Do014045.1, Do014050.1, Do014052.1, Do014073.1, Do014081.1, Do014084.1, Do014093.1, Do014100.1, Do014105.1, Do014109.1, Do014116.1, Do014121.1, Do014122.1, Do014130.1, Do014138.1, Do014142.1, Do014150.1, Do014156.1, Do014159.1, Do014161.1,
Do014169.1, Do014170.1, Do014172.1, Do014174.1, Do014183.1, Do014187.1, Do014203.1, Do014207.1, Do014247.1, Do014252.1, Do014259.1, Do014268.1, Do014274.1, Do014280.1, Do014287.1, Do014294.1, Do014297.1, Do014298.1, Do014301.1, Do014303.1, Do014306.1, Do014325.1, Do014334.1, Do014335.1, Do014336.1,
Do014337.1, Do014338.1, Do014348.1, Do014353.1, Do014370.1, Do014372.1, Do014394.1, Do014395.1, Do014398.1, Do014407.1, Do014410.1, Do014411.1, Do014433.1, Do014451.1, Do014476.1, Do014481.1, Do014490.1, Do014538.1, Do014539.1, Do014541.1, Do014555.1, Do014567.1, Do014576.1, Do014594.1, Do014595.1,
Do014596.1, Do014598.1, Do014599.1, Do014601.1, Do014609.1, Do014613.1, Do014614.1, Do014617.1, Do014629.1, Do014643.1, Do014649.1, Do014665.1, Do014667.1, Do014672.1, Do014677.1, Do014680.1, Do014684.1, Do014705.1, Do014719.1, Do014780.1, Do014792.1, Do014793.1, Do014800.1, Do014810.1, Do014814.1
